One subsystem of Minicystis-rosea (paromita98/RECONSTRUCTION-OF-GENOME-SCALE-METABOLIC-MODEL), a genome-scale metabolic model of Minicystis rosea: 5 reactions.

reaction | equation | compartment | EC | gene rule | PMID
D-Glucono-1,5-lactone lactonohydrolase | H2O + Gluconolactone → H+ + GLCN | cytosol | 3.1.1.17 | - | -
L-Arabinono-1,5-lactone lactonohydrolase | H2O + L-Arabinono-1,5-lactone → H+ + L-Arabinonate | cytosol | 3.1.1.17 | - | -
L-Gulono-1,4-lactone lactonohydrolase | H2O + L-Gulonolactone ⇌ H+ + Gulonate | cytosol | 3.1.1.17 | - | -
epsilon-Caprolactone lactonohydrolase | H2O + 2-Oxepanone → H+ + 6-Hydroxyhexanoate | cytosol | 3.1.1.17 | - | -
L-Dehydroascorbate lactonohydrolase | H2O + Dehydroascorbate → 2,3-Dioxo-L-gulonate | cytosol | 3.1.1.17 | - | -

Subsystem: PWY-8142